Organism: Rattus norvegicus (translated from human by orthology)

Regulation collected from pathway and interaction resources:
1. Myc (Myc proto-oncogene protein) activates [this gene product] [SPIKE; PMID 17093053]
2. A0A0G2JSI8 induces transcription of [this gene product] [ExTRI, NTNU.Curated; PMID 22155408]
3. Binding partners, no direction known: Sfpq [HPRD, SPIKE; PMID 16169070]

Target: A0A8I5ZKW8
Identifier: A0A8I5ZKW8